Sulfur relay system - Streptomyces aureoverticillatus
KEGG pathway saov04122
Organism: Streptomyces aureoverticillatus (Prokaryotes > Bacteria > Actinomycetota > Streptomyces)
Genes are placed on KEGG's reference pathway by orthology. The organism may not use every step.
Class: Genetic Information Processing > Folding, sorting and degradation

## Interactions and regulation (reference wiring, genes placed by orthology)
  Key: -> activation, -| inhibition, => induced expression, =| repressed expression, --- binding, -+- dissociation, ..> indirect effect, -/- lost interaction, ... state change.
  G3H79_10370 [iscS]/G3H79_27275 [iscS] -> G3H79_08420 [TST]/G3H79_19825 [TST]
  G3H79_10370 [iscS]/G3H79_27275 [iscS] -> moeZ

## Genes
  mnmA (G3H79_10360): tRNA 2-thiouridine(34) synthase MnmA [K00566; EC 2.8.1.13]
  G3H79_08420: sulfurtransferase [K01011; EC 2.8.1.1, 2.8.1.2]
  G3H79_19825: sulfurtransferase [K01011; EC 2.8.1.1, 2.8.1.2]
  thiS (G3H79_27530): sulfur carrier protein [K03154]
  G3H79_11860: molybdenum cofactor biosynthesis protein MoaE [K03635; EC 2.8.1.12]
  moaC (G3H79_21565): cyclic pyranopterin monophosphate synthase MoaC [K03637; EC 4.6.1.17]
  moaA (G3H79_29350): GTP 3',8-cyclase MoaA [K03639; EC 4.1.99.22]
  G3H79_10370: cysteine desulfurase [K04487; EC 2.8.1.7]
  G3H79_27275: aminotransferase class V-fold PLP-dependent enzyme [K04487; EC 2.8.1.7]
  G3H79_23240: M67 family metallopeptidase [K21140; EC 3.13.1.6]
  moeZ (G3H79_11985): adenylyltransferase/sulfurtransferase MoeZ [K21147; EC 2.7.7.80, 2.7.7.-, 2.8.1.11, 2.8.1.-]
  G3H79_23265: cysteine synthase [K21148; EC 2.5.1.113]
